Organism: Marchantia polymorpha
Source: MapMan bin assignment (MapMan store resource 538)

Large subunit APL (3):
mapoly0132s0055, mapoly0101s0020, mapoly0023s0119

Small subunit APS (1):
mapoly0033s0108

MapMan bin: Carbohydrate metabolism > starch metabolism > biosynthesis > ADP-glucose pyrophosphorylase complex
Identifier: 3.2.2.3
Parent bin: Carbohydrate metabolism > starch metabolism > biosynthesis
Child terms with annotated genes: Carbohydrate metabolism > starch metabolism > biosynthesis > ADP-glucose pyrophosphorylase complex > large subunit APL (3); Carbohydrate metabolism > starch metabolism > biosynthesis > ADP-glucose pyrophosphorylase complex > small subunit APS (1)
